Organism: Micromonas commoda
Source: MapMan bin assignment (PLAZA 5.0)

Genes assigned to this bin (1):
- MCO14G513

MapMan bin: Protein biosynthesis > organelle machinery > mitochondrial ribosome > small ribosomal subunit proteome > component mtRPS17
Identifier: 17.7.1.2.15
Parent bin: Protein biosynthesis > organelle machinery > mitochondrial ribosome > small ribosomal subunit proteome
